1,4-dihydroxy-2-naphthoate biosynthesis in Tenacibaculum caenipelagi

Class: Quinol/quinone metabolism. Proteins placed by automatic annotation (unreviewed entries).

Sub-pathway: 1,4-dihydroxy-2-naphthoate from chorismate
Step 2 of 7: 2-succinyl-5-enolpyruvyl-6-hydroxy-3-cyclohexene-1-carboxylic-acid synthase (EC 2.2.1.9). Genes: menD (DFQ07_2292, A0A4R6TBN4)
  isochorismate + 2-oxoglutarate + H(+) = 5-enolpyruvoyl-6-hydroxy-2-succinyl-cyclohex-3-ene-1-carboxylate + CO2 [RHEA:25593]
Step 6 of 7: 1,4-dihydroxy-2-naphthoyl-CoA synthase (EC 4.1.3.36). Genes: menB (DFQ07_2289, A0A4R6TD87)
  2-succinylbenzoyl-CoA + H(+) = 1,4-dihydroxy-2-naphthoyl-CoA + H2O [RHEA:26562]
